Organism: Boechera stricta
Source: PlantRegMap
Method: promoter motif matches that lie in conserved elements or pass the FunTFBS conservation filter

Targets with a functional binding site (FunTFBS) (51):
Bostr.0556s0059, Bostr.0568s0023, Bostr.0568s0024, Bostr.10273s0048, Bostr.12659s0094, Bostr.12722s0040, Bostr.13158s0152, Bostr.13671s0404, Bostr.1460s0165, Bostr.15697s0022, Bostr.15697s0036, Bostr.19046s0023, Bostr.2199s0030, Bostr.22252s0084, Bostr.22252s0207, Bostr.23794s0052, Bostr.24513s0188, Bostr.25219s0120, Bostr.25219s0121, Bostr.25219s0446, Bostr.25463s0156, Bostr.25463s0320, Bostr.2570s0216, Bostr.2570s0217, Bostr.25993s0246,
Bostr.26326s0046, Bostr.26675s0243, Bostr.26833s0498, Bostr.26833s0924, Bostr.26959s0401, Bostr.2902s0092, Bostr.2902s0128, Bostr.29344s0005, Bostr.29827s0143, Bostr.29827s0149, Bostr.2983s0003, Bostr.30275s0449, Bostr.3148s0192, Bostr.6758s0041, Bostr.6758s0056, Bostr.6758s0084, Bostr.6864s0123, Bostr.7128s0331, Bostr.7128s0427, Bostr.7128s0428, Bostr.7200s0122, Bostr.7867s1004, Bostr.7867s1094, Bostr.9017s0032, Bostr.9345s0014,
Bostr.9600s0033

Targets with a motif in a conserved element (169):
Bostr.0556s0243, Bostr.0556s0338, Bostr.0556s0576, Bostr.0556s0720, Bostr.0556s0741, Bostr.0556s0760, Bostr.0568s0069, Bostr.0568s0133, Bostr.0568s0395, Bostr.0568s0464, Bostr.0568s0477, Bostr.0697s0077, Bostr.10040s0336, Bostr.10180s0002, Bostr.10273s0071, Bostr.10273s0132, Bostr.10273s0314, Bostr.10273s0484, Bostr.11793s0096, Bostr.12659s0025, Bostr.12659s0144, Bostr.12659s0158, Bostr.12659s0408, Bostr.12659s0409, Bostr.13129s0043,
Bostr.13129s0293, Bostr.13129s0438, Bostr.13129s0508, Bostr.13175s0020, Bostr.13218s0001, Bostr.13671s0120, Bostr.13671s0255, Bostr.13671s0260, Bostr.13671s0306, Bostr.1460s0003, Bostr.1460s0145, Bostr.1460s0213, Bostr.15697s0185, Bostr.15774s0332, Bostr.16335s0079, Bostr.18351s0017, Bostr.18351s0051, Bostr.18351s0148, Bostr.18351s0182, Bostr.18351s0355, Bostr.18473s0348, Bostr.19046s0026, Bostr.19046s0027, Bostr.19046s0030, Bostr.19412s0004,
Bostr.19424s0148, Bostr.19424s0282, Bostr.19424s0532, Bostr.19424s0562, Bostr.19424s0616, Bostr.19424s0762, Bostr.19424s0782, Bostr.19424s0916, Bostr.19424s1054, Bostr.20129s0046, Bostr.20129s0093, Bostr.20129s0206, Bostr.20129s0239, Bostr.2128s0103, Bostr.2128s0139, Bostr.21942s0013, Bostr.22157s0005, Bostr.22252s0195, Bostr.23794s0017, Bostr.23794s0041, Bostr.23794s0185, Bostr.23794s0200, Bostr.23794s0349, Bostr.23794s0386, Bostr.23794s0406,
Bostr.23794s0476, Bostr.23794s0629, Bostr.23794s0703, Bostr.23794s0837, Bostr.24513s0051, Bostr.25219s0029, Bostr.25463s0081, Bostr.25463s0384, Bostr.25494s0003, Bostr.25542s0028, Bostr.25542s0045, Bostr.25542s0093, Bostr.25542s0184, Bostr.25542s0240, Bostr.2570s0153, Bostr.2570s0199, Bostr.25993s0215, Bostr.25993s0247, Bostr.25993s0256, Bostr.25993s0286, Bostr.25993s0287, Bostr.25993s0400, Bostr.25993s0440, Bostr.25993s0497, Bostr.25993s0578,
Bostr.2618s0011, Bostr.2618s0032, Bostr.2618s0040, Bostr.26326s0030, Bostr.26527s0011, Bostr.26527s0074, Bostr.26527s0213, Bostr.26527s0328, Bostr.26527s0395, Bostr.26675s0031, Bostr.26833s0161, Bostr.26833s0278, Bostr.26833s0610, Bostr.26833s0684, Bostr.26833s0861, Bostr.26833s0907, Bostr.26833s0955, Bostr.26959s0001, Bostr.26959s0049, Bostr.26959s0110, Bostr.26959s0321, Bostr.27991s0016, Bostr.27991s0146, Bostr.28625s0075, Bostr.28625s0205,
Bostr.2902s0076, Bostr.2902s0178, Bostr.2902s0313, Bostr.2902s0394, Bostr.29223s0123, Bostr.29514s0002, Bostr.29827s0200, Bostr.2983s0127, Bostr.30275s0246, Bostr.30275s0267, Bostr.30275s0457, Bostr.3053s0001, Bostr.3288s0071, Bostr.3288s0121, Bostr.3288s0211, Bostr.3640s0070, Bostr.3640s0071, Bostr.3877s0017, Bostr.4485s0006, Bostr.5022s0128, Bostr.5022s0136, Bostr.6251s0062, Bostr.6758s0049, Bostr.6864s0015, Bostr.7128s0214,
Bostr.7128s0416, Bostr.7128s0597, Bostr.7128s0598, Bostr.7200s0180, Bostr.7867s0377, Bostr.7867s0654, Bostr.7867s1130, Bostr.7867s1152, Bostr.7867s1211, Bostr.7867s1212, Bostr.7867s1275, Bostr.7867s1385, Bostr.7867s1579, Bostr.7903s0032, Bostr.9017s0016, Bostr.9017s0019, Bostr.9345s0043, Bostr.9345s0067, Bostr.9638s0011

Regulon: Bostr.13158s0117 targets
